EMBL GEMs Clostridium tetanomorphum DSM 665: Transport
Organism: Clostridium tetanomorphum DSM 665
85 reactions and 122 genes.
The model file names no subsystems; reactions are grouped by the subsystem or pathway that their identifiers have in BiGG, VMH, KEGG or MetaCyc, so a group may be only a fragment of its pathway.

1. 2  hydroxymethyl phenol transport inout via proton symport (2HXMPt6)
   H+ [extracellular space] + 2 Hydroxymethyl phenol [extracellular space] ⇌ H+ [cytosol] + 2 Hydroxymethyl phenol [cytosol]

2. 2 Phosphoglycolate transport inout via proton symport (2PGLYCt6)
   H+ [extracellular space] + 2-Phosphoglycolate [extracellular space] ⇌ 2-Phosphoglycolate [cytosol] + H+ [cytosol]

3. 3  AMP transport inout via proton symport (3AMPt6)
   3'-AMP [extracellular space] + H+ [extracellular space] ⇌ H+ [cytosol] + 3'-AMP [cytosol]

4. 3  CMP transport in via proton symport (3CMPt6)
   3'-cmp [extracellular space] + H+ [extracellular space] ⇌ H+ [cytosol] + 3'-cmp [cytosol]

5. Guanosine 3  phsophate transport inout via proton symport (3GMPt6)
   3'-GMP [extracellular space] + H+ [extracellular space] ⇌ H+ [cytosol] + 3'-GMP [cytosol]

6. 3  UMP transport in via proton symport (3UMPt6)
   3'-UMP [extracellular space] + H+ [extracellular space] ⇌ H+ [cytosol] + 3'-UMP [cytosol]

7. 4 aminobenzoate extracellular to cytosol (ABZtex)
   4-Aminobenzoate [extracellular space] ⇌ 4-Aminobenzoate [cytosol]

8. N-Acetyl-D-glucosamine transport via PEP:Pyr PTS (ACGApts)
   Phosphoenolpyruvate [cytosol] + N-Acetyl-D-glucosamine [extracellular space] → N-Acetyl-D-glucosamine 6-phosphate [cytosol] + Pyruvate [cytosol]
   Genes: (WP_035144721.1 and WP_035144723.1 and WP_035145737.1) or (WP_035144723.1 and WP_035145737.1 and WP_035146840.1)

9. L-alanine transport via ABC system (ALAabc)
   ATP [cytosol] + H2O [cytosol] + L-Alanine [extracellular space] → ADP [cytosol] + L-Alanine [cytosol] + H+ [cytosol] + Phosphate [cytosol]
   Genes: WP_035150117.1 and WP_035150119.1 and WP_035150122.1 and WP_035150125.1 and WP_035150133.1

10. L-arabinose transport via ABC system (ARBabc), EC 3.6.3.17
   ATP [cytosol] + H2O [cytosol] + L-Arabinose [extracellular space] → ADP [cytosol] + L-Arabinose [cytosol] + H+ [cytosol] + Phosphate [cytosol]
   Genes: WP_035145138.1

11. ARB Dabc (ARB_Dabc)
   ATP [cytosol] + H2O [cytosol] + D Arabinose [extracellular space] → ADP [cytosol] + H+ [cytosol] + Phosphate [cytosol] + D Arabinose [cytosol]

12. Arbutin transport via PEPPyr PTS (ARBTpts)
   Phosphoenolpyruvate [cytosol] + Arbutin [extracellular space] → Arbutin 6-phosphate [cytosol] + Pyruvate [cytosol]

13. L aspartate reversible transport via proton symport (ASPt2r)
   L-Aspartate [extracellular space] + H+ [extracellular space] ⇌ L-Aspartate [cytosol] + H+ [cytosol]
   Genes: WP_035148283.1

14. Calcium efflux  via ABC system (CA2abc1), EC 3.6.3, 3.6.3.8
   ATP [cytosol] + Calcium [cytosol] + H2O [cytosol] → ADP [cytosol] + H+ [cytosol] + Phosphate [cytosol] + Calcium [extracellular space]
   Genes: WP_035144869.1

15. Cadmium transport out via ABC system (CD2abc1), EC 3.6.3.46
   ATP [cytosol] + Cadmium [cytosol] + H2O [cytosol] → ADP [cytosol] + H+ [cytosol] + Phosphate [cytosol] + Cadmium [extracellular space]
   Genes: WP_035148354.1

16. Cellobiose transport via PEP:Pyr PTS (CELLBpts_1)
   Phosphoenolpyruvate [cytosol] + Cellobiose [extracellular space] → Pyruvate [periplasm] + 6pgg c [cytosol]
   Genes: WP_035148863.1

17. Copper export via ATPase (Cut1), EC 3.6.3.4
   ATP [cytosol] + Cu2+ [cytosol] + H2O [cytosol] → ADP [cytosol] + H+ [cytosol] + Phosphate [cytosol] + Cu2+ [extracellular space]
   Genes: WP_035152192.1

18. D-alanine transport via proton symport (DALAt2r)
   D-Alanine [extracellular space] + H+ [extracellular space] ⇌ D-Alanine [cytosol] + H+ [cytosol]
   Genes: WP_035148142.1 or WP_035151149.1 or WP_051593408.1

19. Dodecanoate transport via proton symport (DDCAt2pp)
   Dodecanoate (n-C12:0) [periplasm] + H+ [periplasm] → Dodecanoate (n-C12:0) [cytosol] + H+ [cytosol]

20. Dipeptide transport via ABC system  cgly (DIPEPabc15)
   ATP [cytosol] + H2O [cytosol] + Cys-Gly [extracellular space] → ADP [cytosol] + Cys-Gly [cytosol] + H+ [cytosol] + Phosphate [cytosol]
   Genes: WP_035146145.1 and WP_035146147.1 and WP_035146150.1 and WP_051593172.1

21. D-serine transport via proton symport (DSERt2)
   H+ [extracellular space] + D-Serine [extracellular space] ⇌ H+ [cytosol] + D-Serine [cytosol]
   Genes: WP_051593408.1

22. Ethanolamine transport inout via proton symport (ETHAt6)
   Ethanolamine [extracellular space] + H+ [extracellular space] → Ethanolamine [cytosol] + H+ [cytosol]
   Genes: WP_035146256.1

23. Iron (II) transport via ABC system (FE2abc)
   ATP [cytosol] + H2O [cytosol] + Fe2+ [extracellular space] → ADP [cytosol] + Fe2+ [cytosol] + H+ [cytosol] + Phosphate [cytosol]
   Genes: WP_035144365.1 or WP_035144412.1 or WP_035148318.1 or (WP_035144631.1 and WP_051593101.1) or (WP_035148263.1 and WP_035148265.1)

24. Iron (III) transport via ABC system (FE3abc), EC 3.6.3.30
   ATP [cytosol] + H2O [cytosol] + Fe3+ [extracellular space] → ADP [cytosol] + Fe3+ [cytosol] + H+ [cytosol] + Phosphate [cytosol]
   Genes: (WP_035147173.1 and WP_035148346.1 and WP_035152990.1) or (WP_035147841.1 and WP_035148260.1 and WP_035148261.1) or (WP_035147841.1 and WP_035148260.1 and WP_085059050.1) or (WP_035147841.1 and WP_035148261.1 and WP_051593259.1) or (WP_035147841.1 and WP_035148261.1 and WP_085058992.1) or (WP_035147841.1 and WP_051593259.1 and WP_085059050.1) or (WP_035147841.1 and WP_085058992.1 and WP_085059050.1)

25. Iron  III  dicitrate transport via ABC system (FEDCabc)
   ATP [cytosol] + H2O [cytosol] + 2 Citrate [extracellular space] + Fe3+ [extracellular space] → ADP [cytosol] + 2 Citrate [cytosol] + Fe3+ [cytosol] + H+ [cytosol] + Phosphate [cytosol]
   Genes: WP_035146571.1 and WP_035146573.1 and WP_051593188.1

26. Formate transport in via proton symport (FORt2)
   Formate [extracellular space] + H+ [extracellular space] → Formate [cytosol] + H+ [cytosol]
   Genes: WP_035149117.1

27. Fumarate reversible transport via symport (FUMt2r)
   Fumarate [extracellular space] + H+ [extracellular space] ⇌ Fumarate [cytosol] + H+ [cytosol]
   Genes: WP_035148334.1 or WP_035148444.1

28. D-galactose transport via ABC system (GALabc), EC 3.6.3.17
   ATP [cytosol] + H2O [cytosol] + D-Galactose [extracellular space] → ADP [cytosol] + D-Galactose [cytosol] + H+ [cytosol] + Phosphate [cytosol]
   Genes: WP_035145565.1

29. Galactitol transport via PEP:Pyr PTS (GALTpts)
   Phosphoenolpyruvate [cytosol] + Galactitol [extracellular space] → Galactitol 1-phosphate [cytosol] + Pyruvate [cytosol]

30. D-glucosamine transport via PEP:Pyr PTS (GAMpts)
   Phosphoenolpyruvate [cytosol] + D-Glucosamine [extracellular space] → D-Glucosamine 6-phosphate [cytosol] + Pyruvate [cytosol]
   Genes: WP_035144723.1 and WP_035145737.1 and WP_035146840.1

31. D gluconate transport via proton symport (GLCNt2ir)
   H+ [extracellular space] + D Gluconate [extracellular space] → H+ [cytosol] + D Gluconate [cytosol]

32. D-gluconate transport via proton symport, reversible (GLCNt2r)
   D-Gluconate [extracellular space] + H+ [extracellular space] ⇌ D-Gluconate [cytosol] + H+ [cytosol]
   Genes: WP_035148416.1 or WP_035151418.1

33. D-glucose transport via PEP:Pyr PTS (GLCpts)
   Phosphoenolpyruvate [cytosol] + D-Glucose [extracellular space] → D-Glucose 6-phosphate [cytosol] + Pyruvate [cytosol]
   Genes: WP_035144723.1 and WP_035146840.1 and WP_035151441.1

34. L-glutamate transport via ABC system (GLUabc), EC 3.6.3.21
   ATP [cytosol] + H2O [cytosol] + L-Glutamate [extracellular space] → ADP [cytosol] + L-Glutamate [cytosol] + H+ [cytosol] + Phosphate [cytosol]
   Genes: WP_035151135.1 and WP_035151138.1

35. L glutamate transport via proton symport  reversible (GLUt2r)
   L-Glutamate [extracellular space] + H+ [extracellular space] ⇌ L-Glutamate [cytosol] + H+ [cytosol]
   Genes: WP_035148283.1 or WP_035150634.1

36. Na+/glutamate symport (GLUt4)
   L-Glutamate [extracellular space] + Sodium [extracellular space] → L-Glutamate [cytosol] + Sodium [cytosol]
   Genes: WP_035148283.1 or WP_035150668.1

37. Glycine betaine transport via ABC system (GLYBabc)
   ATP [cytosol] + H2O [cytosol] + Glycine betaine [extracellular space] → ADP [cytosol] + Glycine betaine [cytosol] + H+ [cytosol] + Phosphate [cytosol]
   Genes: (WP_035149246.1 and WP_035152155.1) or (WP_035147633.1 and WP_035147635.1 and WP_085059044.1)

38. Glycine betaine transport via proton symport, reversible (GLYBt2r)
   Glycine betaine [extracellular space] + H+ [extracellular space] ⇌ Glycine betaine [cytosol] + H+ [cytosol]
   Genes: WP_035144543.1

39. Glycerol transport via uniport (facilitated diffusion) (GLYCt1)
   Glycerol [extracellular space] → Glycerol [cytosol]
   Genes: WP_035144732.1

40. Hexadecanoate transport via proton symport (HDCAt2pp)
   H+ [periplasm] + Hexadecanoate (n-C16:0) [periplasm] → H+ [cytosol] + Hexadecanoate (n-C16:0) [cytosol]

41. Ydroxyphenylacetate transport in via proton symporter (HPACt2r)
   H+ [extracellular space] + 4-Hydroxyphenylacetate [extracellular space] ⇌ H+ [cytosol] + 4-Hydroxyphenylacetate [cytosol]

42. Hydroquinone transport inout via proton symport (HQNt6)
   H+ [extracellular space] + Hydroquinone [extracellular space] ⇌ H+ [cytosol] + Hydroquinone [cytosol]

43. L-isoleucine transport via ABC system (ILEabc)
   ATP [cytosol] + H2O [cytosol] + L-Isoleucine [extracellular space] → ADP [cytosol] + H+ [cytosol] + L-Isoleucine [cytosol] + Phosphate [cytosol]
   Genes: WP_035150117.1 and WP_035150119.1 and WP_035150122.1 and WP_035150125.1 and WP_035150133.1

44. L isoleucine reversible transport via proton symport (ILEt2r)
   H+ [extracellular space] + L-Isoleucine [extracellular space] ⇌ H+ [cytosol] + L-Isoleucine [cytosol]
   Genes: WP_035145599.1 or WP_035145601.1 or WP_051593152.1 or (WP_035151231.1 and WP_035151234.1)

45. Inositol transport in via proton symport (INSTt2)
   H+ [extracellular space] + Myo-Inositol [extracellular space] ⇌ H+ [cytosol] + Myo-Inositol [cytosol]

46. Potassium transport via uniport (facilitated diffusion) (Kt1)
   Potassium [extracellular space] → Potassium [cytosol]
   Genes: WP_035151731.1 or (WP_035144271.1 and WP_035144455.1)

47. L-leucine transport via ABC system (LEUabc)
   ATP [cytosol] + H2O [cytosol] + L-Leucine [extracellular space] → ADP [cytosol] + H+ [cytosol] + L-Leucine [cytosol] + Phosphate [cytosol]
   Genes: WP_035150117.1 and WP_035150119.1 and WP_035150122.1 and WP_035150125.1 and WP_035150133.1

48. L leucine reversible transport via proton symport (LEUt2r)
   H+ [extracellular space] + L-Leucine [extracellular space] ⇌ H+ [cytosol] + L-Leucine [cytosol]
   Genes: WP_035145599.1 or WP_035145601.1 or WP_051593152.1 or (WP_035151231.1 and WP_035151234.1)

49. L lysine transport out via proton antiport reversible (LYSt3r)
   L-Lysine [cytosol] + H+ [extracellular space] → H+ [cytosol] + L-Lysine [extracellular space]
   Genes: WP_035146952.1

50. Malate HNa lactate antiporter (MALt10)
   L-Lactate [cytosol] + Sodium [cytosol] + 2 H+ [extracellular space] + L-Malate [extracellular space] → 2 H+ [cytosol] + L-Malate [cytosol] + L-Lactate [extracellular space] + Sodium [extracellular space]
   Genes: WP_035147116.1

51. L malate reversible transport via proton symport (MALt2r)
   H+ [extracellular space] + L-Malate [extracellular space] ⇌ H+ [cytosol] + L-Malate [cytosol]
   Genes: WP_035148334.1 or WP_035148444.1

52. Maltose transport via ABC system (MALTabc), EC 3.6.3.19
   ATP [cytosol] + H2O [cytosol] + Maltose [extracellular space] → ADP [cytosol] + H+ [cytosol] + Maltose [cytosol] + Phosphate [cytosol]

53. L-methionine transport via ABC system (METabc)
   ATP [cytosol] + H2O [cytosol] + L-Methionine [extracellular space] → ADP [cytosol] + H+ [cytosol] + L-Methionine [cytosol] + Phosphate [cytosol]
   Genes: (WP_035145521.1 and WP_035145523.1 and WP_035145525.1) or (WP_035145525.1 and WP_035146377.1 and WP_035146380.1)

54. L methionine R oxide transport via ABC system (METSRabc)
   ATP [cytosol] + H2O [cytosol] + L methionine R oxide [extracellular space] → ADP [cytosol] + H+ [cytosol] + Phosphate [cytosol] + L methionine R oxide [cytosol]
   Genes: WP_035145525.1 and WP_035146377.1 and WP_035146380.1

55. Magnesium transport via ABC system (MG2abc), EC 3.6.3.2
   ATP [cytosol] + H2O [cytosol] + Magnesium [extracellular space] → ADP [cytosol] + H+ [cytosol] + Magnesium [cytosol] + Phosphate [cytosol]
   Genes: WP_035151899.1

56. Magnesium transport in/out via permease (no H+) (MGt5)
   Magnesium [extracellular space] → Magnesium [cytosol]
   Genes: WP_035144638.1 or WP_035145876.1 or WP_035146388.1 or WP_035146688.1 or WP_035150911.1

57. Methanesulfonate transport via ABC system (MSO3abc)
   ATP [cytosol] + H2O [cytosol] + Methanesulfonate [extracellular space] → ADP [cytosol] + H+ [cytosol] + Methanesulfonate [cytosol] + Phosphate [cytosol]
   Genes: WP_035148848.1 and WP_035148849.1 and WP_035148850.1

58. Sodium proton antiporter (H:NA is 2) (NAt3_2)
   Sodium [cytosol] + 2 H+ [extracellular space] → 2 H+ [cytosol] + Sodium [extracellular space]
   Genes: WP_035150648.1

59. Nickel transport via ABC system (NIabc), EC 3.6.3.24
   ATP [cytosol] + H2O [cytosol] + Nickel [extracellular space] → ADP [cytosol] + H+ [cytosol] + Nickel [cytosol] + Phosphate [cytosol]
   Genes: WP_035145704.1 and WP_035145708.1 and WP_035149562.1 and WP_051593164.1 and WP_051593165.1

60. O-antigen unit (O5) translocase (OAO5t3pp)
   H+ [periplasm] + Undecaprenyl diphosphate galactose-rhamnose-mannose-abequose-acetyl [cytosol] → H+ [cytosol] + Undecaprenyl diphosphate galactose-rhamnose-mannose-abequose-acetyl [periplasm]

61. O-antigen unit (O5) translocase (OAO5t3ex)
   Undecaprenyl diphosphate galactose-rhamnose-mannose-abequose-acetyl [periplasm] → Undecaprenyl diphosphate galactose-rhamnose-mannose-abequose-acetyl [extracellular space]

62. Octadecanoate transport via proton symport (OCDCAt2pp)
   H+ [periplasm] + Octadecanoate (n-C18:0) [periplasm] → H+ [cytosol] + Octadecanoate (n-C18:0) [cytosol]

63. Octadecenoate transport via proton symport (OCDCEAt2pp)
   H+ [periplasm] + Octadecenoate (n-C18:1) [periplasm] → H+ [cytosol] + Octadecenoate (n-C18:1) [cytosol]

64. Phosphate transport via ABC system (PIabc), EC 3.6.3.27
   ATP [cytosol] + H2O [cytosol] + Phosphate [extracellular space] → ADP [cytosol] + H+ [cytosol] + 2 Phosphate [cytosol]
   Genes: WP_035146053.1

65. Phosphate transport in/out via three Na+ symporter (PIt7)
   3 Sodium [extracellular space] + Phosphate [extracellular space] → 3 Sodium [cytosol] + Phosphate [cytosol]
   Genes: WP_035152118.1

66. L-proline transport via ABC system (PROabc)
   ATP [cytosol] + H2O [cytosol] + L-Proline [extracellular space] → ADP [cytosol] + H+ [cytosol] + Phosphate [cytosol] + L-Proline [cytosol]
   Genes: (WP_035149246.1 and WP_035152155.1) or (WP_035147633.1 and WP_035147635.1 and WP_085059044.1)

67. D-ribose transport via ABC system (RIBabc), EC 3.6.3.17
   ATP [cytosol] + H2O [cytosol] + D-Ribose [extracellular space] → ADP [cytosol] + H+ [cytosol] + Phosphate [cytosol] + D-Ribose [cytosol]
   Genes: WP_035150714.1 and WP_035150716.1 and WP_035150718.1 and WP_035150720.1

68. Riboflavin transport in via proton symport (RIBFLVt2)
   H+ [extracellular space] + Riboflavin [extracellular space] → H+ [cytosol] + Riboflavin [cytosol]
   Genes: WP_035145006.1

69. Ferredoxin:NAD oxidoreductase ( 2 protons traslocation) (RNF)
   3 H+ [cytosol] + NAD+ [cytosol] + Ferredoxin (reduced form 4:2) [cytosol] → NADH [cytosol] + 2 H+ [extracellular space] + Ferredoxin (oxidized form 4:2) [cytosol]
   Genes: WP_035145890.1 and WP_035145892.1 and WP_035145893.1 and WP_035145895.1 and WP_035145898.1 and WP_035145900.1

70. Sulfate transport in via proton symport (SO4t2)
   H+ [extracellular space] + Sulfate [extracellular space] → H+ [cytosol] + Sulfate [cytosol]
   Genes: WP_035147747.1 or WP_035149737.1

71. Sulfur diffusion (St)
   Sulfur [extracellular space] ⇌ Sulfur [cytosol]
   Genes: none (spontaneous)

72. Sulfate transport via ABC system (SULabc), EC 3.6.3.25
   ATP [cytosol] + H2O [cytosol] + Sulfate [extracellular space] → ADP [cytosol] + H+ [cytosol] + Phosphate [cytosol] + Sulfate [cytosol]
   Genes: WP_035146595.1

73. L tryptophan reversible transport via proton symport (TRPt2r)
   H+ [extracellular space] + L-Tryptophan [extracellular space] ⇌ H+ [cytosol] + L-Tryptophan [cytosol]
   Genes: WP_035148216.1

74. Tetradecanoate transport via proton symport (TTDCAt2pp)
   H+ [periplasm] + Tetradecanoate (n-C14:0) [periplasm] → H+ [cytosol] + Tetradecanoate (n-C14:0) [cytosol]

75. Uracil transport in via proton symport (URAt2)
   H+ [extracellular space] + Uracil [extracellular space] → H+ [cytosol] + Uracil [cytosol]
   Genes: WP_035144948.1

76. Urate permease (URATEt_1)
   H+ [extracellular space] + Urate [extracellular space] ⇌ H+ [cytosol] + Urate [cytosol]
   Genes: WP_035145625.1

77. L-valine transport via ABC system (VALabc)
   ATP [cytosol] + H2O [cytosol] + L-Valine [extracellular space] → ADP [cytosol] + H+ [cytosol] + Phosphate [cytosol] + L-Valine [cytosol]
   Genes: WP_035150117.1 and WP_035150119.1 and WP_035150122.1 and WP_035150125.1 and WP_035150133.1

78. L valine reversible transport via proton symport (VALt2r)
   H+ [extracellular space] + L-Valine [extracellular space] ⇌ H+ [cytosol] + L-Valine [cytosol]
   Genes: WP_035145599.1 or WP_035145601.1 or WP_051593152.1 or (WP_035151231.1 and WP_035151234.1)

79. Xanthine transport in via proton symport (XANt2)
   H+ [extracellular space] + Xanthine [extracellular space] → H+ [cytosol] + Xanthine [cytosol]
   Genes: WP_035145625.1

80. D-xylose transport via ABC system (XYLabc)
   ATP [cytosol] + H2O [cytosol] + D-Xylose [extracellular space] → ADP [cytosol] + H+ [cytosol] + Phosphate [cytosol] + D-Xylose [cytosol]
   Genes: WP_035145583.1 and WP_035145586.1 and WP_035153155.1

81. Zinc transport via ABC system (ZNabc), EC 3.6.3.5
   ATP [cytosol] + H2O [cytosol] + Zinc [extracellular space] → ADP [cytosol] + H+ [cytosol] + Phosphate [cytosol] + Zinc [cytosol]
   Genes: (WP_035145190.1 and WP_035148822.1 and WP_035148823.1) or (WP_035148822.1 and WP_035148823.1 and WP_035148824.1)

82. Cobalt transport via ABC system (COabc)
   ATP [cytosol] + H2O [cytosol] + Co2+ [extracellular space] → ADP [cytosol] + Co2+ [cytosol] + H+ [cytosol] + Phosphate [cytosol]
   Genes: (WP_035147479.1 and WP_035147482.1 and WP_035147484.1) or (WP_035147479.1 and WP_035150996.1 and WP_035150999.1)

83. Cobalt (Co+2) transport via diffusion (extracellular to cytoplasm) (COBALTt5)
   Co2+ [cytosol] ⇌ Co2+ [extracellular space]
   Genes: WP_035146688.1

84. Nitrite transport in via proton symport, reversible (NO2t2r)
   H+ [extracellular space] + Nitrite [extracellular space] ⇌ H+ [cytosol] + Nitrite [cytosol]
   Genes: WP_035148168.1

85. Nitrite transport out via proton antiport (NO2t3)
   Nitrite [cytosol] + H+ [extracellular space] → H+ [cytosol] + Nitrite [extracellular space]
   Genes: WP_035148168.1